Glycogen biosynthesis in Saitozyma podzolica

Class: Glycan biosynthesis. Proteins placed by automatic annotation (unreviewed entries).

Member: glycogen(starch) synthase (EC 2.4.1.11). Genes: GSY1_1 (EHS25_008533, A0A427YM32), GSY1_2 (EHS25_008534, A0A427YM52)
  [(1->4)-alpha-D-glucosyl](n) + UDP-alpha-D-glucose = [(1->4)-alpha-D-glucosyl](n+1) + UDP + H(+) [RHEA:18549]
Other members. Genes: GLC3 (EHS25_003125, A0A427Y803)
